# Propanoate metabolism - Ralstonia pickettii DTP0602
KEGG pathway rpj00640
Organism: Ralstonia pickettii DTP0602 (Prokaryotes > Bacteria > Betaproteobacteria > Ralstonia)
Derived from the reference map by orthology, which does not show that the pathway is active here.
Class: Metabolism > Carbohydrate metabolism

Methylcitrate cycle (module M00982, complete in this genome):
1. Oxaloacetate + Propanoyl-CoA <=> 2-Methylcitrate. 2-Methylcitrate + CoA <=> Propanoyl-CoA + Oxaloacetate + H2O (R00931, EC 2.3.3.5). Catalysed by 2-methylcitrate synthase: N234_11040, N234_14945.
2. 2-Methylcitrate => 2-Methyl-trans-aconitate. 2-Methylcitrate <=> 2-Methyl-trans-aconitate + H2O (R11263, EC 4.2.1.117). Catalysed by 2-methylcitrate dehydratase (2-methyl-trans-aconitate forming): N234_11045.
3. 2-Methyl-trans-aconitate <=> (Z)-But-2-ene-1,2,3-tricarboxylate (R11264, EC 5.3.3.-). Catalysed by 2-methylaconitate isomerase: N234_11050.
Alternative to steps 2-3: 2-Methylcitrate => (Z)-But-2-ene-1,2,3-tricarboxylate. 2-Methylcitrate <=> (Z)-But-2-ene-1,2,3-tricarboxylate + H2O (R04424, EC 4.2.1.79). Catalysed by 2-methylcitrate dehydratase: N234_09130, prpD (N234_11055), N234_23230.
4. (Z)-But-2-ene-1,2,3-tricarboxylate <=> (2S,3R)-3-Hydroxybutane-1,2,3-tricarboxylate. (2S,3R)-3-Hydroxybutane-1,2,3-tricarboxylate <=> (Z)-But-2-ene-1,2,3-tricarboxylate + H2O (R04425, EC 4.2.1.99). Catalysed by aconitate hydratase 2 / 2-methylisocitrate dehydratase: N234_24140; aconitate hydratase A / 2-methylisocitrate dehydratase: acnA (N234_14955), acnA (N234_33730).
5. (2S,3R)-3-Hydroxybutane-1,2,3-tricarboxylate <=> Succinate. (2S,3R)-3-Hydroxybutane-1,2,3-tricarboxylate <=> Pyruvate + Succinate (R00409, EC 4.1.3.30). Catalysed by isocitrate/methylisocitrate lyase: N234_12985, N234_35060; methylisocitrate lyase: prpB (N234_11035).
6. Succinate => Fumarate. Quinone + Succinate <=> Hydroquinone + Fumarate (R02164, EC 1.3.5.1). Catalysed by succinate dehydrogenase flavoprotein subunit: sdhA (N234_14915); succinate dehydrogenase iron-sulfur subunit: sdhB (N234_14910); succinate dehydrogenase cytochrome b subunit: N234_14925; succinate dehydrogenase membrane anchor subunit: N234_14920; succinate dehydrogenase flavoprotein subunit: N234_26040; succinate dehydrogenase iron-sulfur subunit: N234_26025; succinate dehydrogenase subunit C: N234_26030; succinate dehydrogenase subunit D: N234_26035.
7. Fumarate => (S)-Malate. (S)-Malate <=> Fumarate + H2O (R01082, EC 4.2.1.2). Catalysed by fumarate hydratase, class I: N234_14400, N234_25245; fumarate hydratase, class II: fumC (N234_21390), fumC (N234_22605), N234_35890.
8. (S)-Malate => Oxaloacetate. (S)-Malate + NAD+ <=> Oxaloacetate + NADH + H+ (R00342, EC 1.1.1.37). Catalysed by malate dehydrogenase: N234_14935.

Further reactions:
Propanoyl-CoA <=> Propenoyl-CoA. Electron-transferring flavoprotein + Propanoyl-CoA <=> Reduced electron-transferring flavoprotein + Propenoyl-CoA (R04432, EC 1.3.8.1). Catalysed by butyryl-CoA dehydrogenase: N234_00650.
Propenoyl-CoA <=> 3-Hydroxypropionyl-CoA. 3-Hydroxypropionyl-CoA <=> Propenoyl-CoA + H2O (R03045, EC 4.2.1.17). Catalysed by enoyl-CoA hydratase: N234_18640; 3-hydroxyacyl-CoA dehydrogenase / enoyl-CoA hydratase / 3-hydroxybutyryl-CoA epimerase: N234_35745.
3-Oxopropanoate => Acetyl-CoA. 3-Oxopropanoate + CoA + NAD+ <=> Acetyl-CoA + CO2 + NADH + H+ (R00705, EC 1.2.1.18, 1.2.1.27). Catalysed by malonate-semialdehyde dehydrogenase (acetylating) / methylmalonate-semialdehyde dehydrogenase: N234_01225, N234_06150, N234_20460, N234_26015, N234_27065.
3-Oxopropanoate => Acetyl-CoA. 3-Oxopropanoate + CoA + NADP+ <=> Acetyl-CoA + CO2 + NADPH + H+ (R00706, EC 1.2.1.18). Catalysed by malonate-semialdehyde dehydrogenase (acetylating) / methylmalonate-semialdehyde dehydrogenase: N234_01225, N234_06150, N234_20460, N234_26015, N234_27065.
Propanoyl-CoA => (S)-Methylmalonyl-CoA. ATP + Propanoyl-CoA + HCO3- <=> ADP + Orthophosphate + (S)-Methylmalonyl-CoA (R01859, EC 6.4.1.3). Catalysed by acetyl-CoA/propionyl-CoA/long-chain acyl-CoA carboxylase, biotin carboxylase, biotin carboxyl carrier protein: N234_34730.
(R)-Methylmalonyl-CoA <=> Succinyl-CoA (R00833, EC 5.4.99.2). Catalysed by methylmalonyl-CoA mutase: N234_21535.
Propanoyl-CoA <=> Propionyladenylate. Propionyladenylate + CoA <=> AMP + Propanoyl-CoA (R00926, EC 6.2.1.1, 6.2.1.17). Catalysed by acetyl-CoA synthetase: N234_05640, N234_08365, N234_08635, N234_12565, N234_14385, N234_22680, N234_25040, N234_26585, N234_28105; propionyl-CoA synthetase: prpE (N234_14095).
Propionyladenylate <=> Propanoate. ATP + Propanoate <=> Diphosphate + Propionyladenylate (R01354, EC 6.2.1.1, 6.2.1.17). Catalysed by acetyl-CoA synthetase: N234_05640, N234_08365, N234_08635, N234_12565, N234_14385, N234_22680, N234_25040, N234_26585, N234_28105; propionyl-CoA synthetase: prpE.
Propanoate <=> Propanoyl-CoA. ATP + Propanoate + CoA <=> ADP + Orthophosphate + Propanoyl-CoA (R00920, EC 6.2.1.13). Catalysed by acetate---CoA ligase (ADP-forming): N234_10185, N234_33860.
Propanoyl phosphate <=> Propanoyl-CoA. Propanoyl-CoA + Orthophosphate <=> Propanoyl phosphate + CoA (R00921, EC 2.3.1.8). Catalysed by phosphate acetyltransferase: N234_27770, N234_31025.
Thiamin diphosphate + 2-Oxobutanoate => 2-(alpha-Hydroxypropyl)thiamine diphosphate. 2-Oxobutanoate + Thiamin diphosphate <=> 2-(alpha-Hydroxypropyl)thiamine diphosphate + CO2 (R10996, EC 1.2.4.4). Catalysed by 2-oxoisovalerate dehydrogenase E1 component subunit alpha: N234_32625; 2-oxoisovalerate dehydrogenase E1 component subunit beta: N234_32630.
2-(alpha-Hydroxypropyl)thiamine diphosphate + Enzyme N6-(lipoyl)lysine <=> Enzyme N6-(S-propyldihydrolipoyl)lysine + Thiamin diphosphate (R10997, EC 1.2.4.4). Catalysed by 2-oxoisovalerate dehydrogenase E1 component subunit alpha: N234_32625; 2-oxoisovalerate dehydrogenase E1 component subunit beta: N234_32630.
Enzyme N6-(S-propyldihydrolipoyl)lysine => Enzyme N6-(dihydrolipoyl)lysine + Propanoyl-CoA. Propanoyl-CoA + Enzyme N6-(dihydrolipoyl)lysine <=> CoA + Enzyme N6-(S-propyldihydrolipoyl)lysine (R10998, EC 2.3.1.168). Catalysed by 2-oxoisovalerate dehydrogenase E2 component (dihydrolipoyl transacylase): N234_32635.
Enzyme N6-(dihydrolipoyl)lysine => Enzyme N6-(lipoyl)lysine. Enzyme N6-(dihydrolipoyl)lysine + NAD+ <=> Enzyme N6-(lipoyl)lysine + NADH + H+ (R07618, EC 1.8.1.4). Catalysed by dihydrolipoyl dehydrogenase: N234_06885, N234_13475, N234_26550, N234_30790.
Propanoate <=> Propanoyl-CoA. Acetyl-CoA + Propanoate <=> Acetate + Propanoyl-CoA (R00928, EC 2.8.3.1). Catalysed by propionate CoA-transferase: N234_10255, N234_15365, N234_25715.
Propanoate <=> Propanoyl phosphate. ATP + Propanoate <=> ADP + Propanoyl phosphate (R01353, EC 2.7.2.1). Catalysed by acetate kinase: N234_27775.
Propenoyl-CoA => Propanoyl-CoA. Propanoyl-CoA + NADP+ <=> Propenoyl-CoA + NADPH + H+ (R00919, EC 1.3.1.-). Catalysed by acrylyl-CoA reductase (NADPH): N234_18745.
3-Oxopropanoate <=> beta-Alanine. L-Alanine + 3-Oxopropanoate <=> Pyruvate + beta-Alanine (R00907, EC 2.6.1.18). Catalysed by beta-alanine--pyruvate transaminase: N234_01220.
beta-Alanine <=> 3-Oxopropanoate. beta-Alanine + 2-Oxoglutarate <=> 3-Oxopropanoate + L-Glutamate (R00908, EC 2.6.1.19). Catalysed by 4-aminobutyrate aminotransferase: N234_30590; 4-aminobutyrate aminotransferase / (S)-3-amino-2-methylpropionate transaminase / 5-aminovalerate transaminase: N234_12470.
Acetyl-CoA => Malonyl-CoA. ATP + Acetyl-CoA + HCO3- <=> ADP + Orthophosphate + Malonyl-CoA (R00742, EC 6.4.1.2). Catalysed by acetyl-CoA carboxylase, biotin carboxylase subunit: N234_03220, N234_18015, N234_29085; acetyl-CoA carboxylase carboxyl transferase subunit alpha: N234_05770; acetyl-CoA carboxylase carboxyl transferase subunit beta: N234_14815; acetyl-CoA carboxylase biotin carboxyl carrier protein: N234_03225, N234_03230, N234_18010, N234_29080, N234_29090; acetyl-CoA/propionyl-CoA/long-chain acyl-CoA carboxylase, biotin carboxylase, biotin carboxyl carrier protein: N234_34730.
Malonyl-CoA => Acetyl-CoA. Malonyl-CoA <=> Acetyl-CoA + CO2 (R00233, EC 4.1.1.9). Catalysed by malonyl-CoA decarboxylase: N234_17000.
(S)-Methylmalonate semialdehyde => Propanoyl-CoA. (S)-Methylmalonate semialdehyde + CoA + NAD+ <=> Propanoyl-CoA + CO2 + NADH + H+ (R00935, EC 1.2.1.27). Catalysed by malonate-semialdehyde dehydrogenase (acetylating) / methylmalonate-semialdehyde dehydrogenase: N234_01225, N234_06150, N234_20460, N234_26015, N234_27065.
Succinate <=> Succinyl-CoA. ATP + Succinate + CoA <=> ADP + Orthophosphate + Succinyl-CoA (R00405, EC 6.2.1.5). Catalysed by succinyl-CoA synthetase alpha subunit: N234_02700; succinyl-CoA synthetase beta subunit: sucC (N234_02695).
2-Hydroxybutanoic acid <=> 2-Oxobutanoate. 2-Hydroxybutanoic acid + NAD+ <=> 2-Oxobutanoate + NADH + H+ (R01000, EC 1.1.1.27). Catalysed by L-lactate dehydrogenase: N234_27745.
Glycerone phosphate => Methylglyoxal. Glycerone phosphate <=> Methylglyoxal + Orthophosphate (R01016, EC 4.2.3.3). Catalysed by methylglyoxal synthase: N234_04370.
Hydroxyacetone => Propane-1,2-diol. Propane-1,2-diol + NAD+ <=> Hydroxyacetone + NADH + H+ (R10717, EC 1.1.1.6). Catalysed by glycerol dehydrogenase: N234_11310.
(S)-Lactaldehyde <=> Methylglyoxal. (S)-Lactaldehyde + NAD+ <=> Methylglyoxal + NADH + H+ (R10715, EC 1.1.1.6). Catalysed by glycerol dehydrogenase: N234_11310.
(S)-Lactate <=> Lactoyl-CoA. Lactoyl-CoA + Propanoate <=> (S)-Lactate + Propanoyl-CoA (R01449, EC 2.8.3.1). Catalysed by propionate CoA-transferase: N234_10255, N234_15365, N234_25715.

Compounds on the reference map, across all species:
Acetyl-CoA; Oxaloacetate; Succinate; Thiamin diphosphate; Malonyl-CoA; Succinyl-CoA; beta-Alanine; Propanoyl-CoA; 2-Oxobutanoate; Glycerone phosphate; Propanoate; (S)-Lactate; 3-Oxopropanoate; (S)-Lactaldehyde; Propanal; Acrylic acid; Methylglyoxal; Propane-1,2-diol; (S)-Methylmalonyl-CoA; Propynoate; Lactoyl-CoA; Propenoyl-CoA; 3-Hydroxypropanoate; (R)-Methylmalonyl-CoA; Methylmalonate; 2-Methylcitrate; beta-Alanyl-CoA; Propanoyl phosphate; (Z)-But-2-ene-1,2,3-tricarboxylate; (2S,3R)-3-Hydroxybutane-1,2,3-tricarboxylate; Hydroxyacetone; 3-Hydroxypropionyl-CoA; Propane-1-ol; Propionyladenylate; 2-Hydroxybutanoic acid; 3-Oxopropionyl-CoA; (S)-Methylmalonate semialdehyde; Enzyme N6-(lipoyl)lysine; Enzyme N6-(dihydrolipoyl)lysine; 2-(alpha-Hydroxypropyl)thiamine diphosphate; Enzyme N6-(S-propyldihydrolipoyl)lysine; 2-Methyl-trans-aconitate

Modules complete in this genome:
Methylcitrate cycle (M00982)

Related pathways:
Glycolysis / Gluconeogenesis; Citrate cycle (TCA cycle); Glycine, serine and threonine metabolism; Cysteine and methionine metabolism; Valine, leucine and isoleucine degradation; beta-Alanine metabolism; Pyruvate metabolism; C5-Branched dibasic acid metabolism; Pantothenate and CoA biosynthesis
